Protein ubiquitination in Leptidea sinapis

Class: Protein modification. Proteins placed by automatic annotation (unreviewed entries).

Other members. Genes: LSINAPIS_LOCUS478 (A0A5E4PMZ5), LSINAPIS_LOCUS497 (A0A5E4PNK8), LSINAPIS_LOCUS1474 (A0A5E4PQ54), LSINAPIS_LOCUS907 (A0A5E4PQD2), LSINAPIS_LOCUS1477 (A0A5E4PSC4), LSINAPIS_LOCUS1473 (A0A5E4PSZ9), LSINAPIS_LOCUS2675 (A0A5E4PU21), LSINAPIS_LOCUS2293 (A0A5E4PVW9), LSINAPIS_LOCUS2722 (A0A5E4PWV1), LSINAPIS_LOCUS3808 (A0A5E4PYC1), LSINAPIS_LOCUS3767 (A0A5E4Q161), LSINAPIS_LOCUS4804 (A0A5E4Q245), LSINAPIS_LOCUS4063 (A0A5E4Q248), LSINAPIS_LOCUS5255 (A0A5E4Q5V0), LSINAPIS_LOCUS5249 (A0A5E4Q6L3), LSINAPIS_LOCUS6046 (A0A5E4Q8P3), LSINAPIS_LOCUS6804 (A0A5E4Q9R4), LSINAPIS_LOCUS6043 (A0A5E4QAC2), LSINAPIS_LOCUS6583 (A0A5E4QAR2), LSINAPIS_LOCUS7296 (A0A5E4QBJ6), LSINAPIS_LOCUS6708 (A0A5E4QCR0), LSINAPIS_LOCUS6803 (A0A5E4QD32), LSINAPIS_LOCUS8039 (A0A5E4QHL8), LSINAPIS_LOCUS9642 (A0A5E4QJZ0), LSINAPIS_LOCUS9641 (A0A5E4QKN8), LSINAPIS_LOCUS9666 (A0A5E4QP42), LSINAPIS_LOCUS10156 (A0A5E4QQS8), LSINAPIS_LOCUS11935 (A0A5E4QVB5), LSINAPIS_LOCUS12091 (A0A5E4QVK7), LSINAPIS_LOCUS13189 (A0A5E4QYN3), LSINAPIS_LOCUS14008 (A0A5E4R0I8), LSINAPIS_LOCUS14301 (A0A5E4R1N0), LSINAPIS_LOCUS14302 (A0A5E4R2I6), LSINAPIS_LOCUS14266 (A0A5E4R3S8), LSINAPIS_LOCUS15119 (A0A5E4R6S0), LSINAPIS_LOCUS15309 (A0A5E4R781), LSINAPIS_LOCUS14876 (A0A5E4R7W3)
